One subsystem of EMBL GEMs Aggregatibacter actinomycetemcomitans 624, a genome-scale metabolic model of Aggregatibacter actinomycetemcomitans 624: 21 reactions and 18 genes.
The model file names no subsystems; reactions are grouped by the subsystem or pathway that their identifiers have in BiGG, VMH, KEGG or MetaCyc, so a group may be only a fragment of its pathway.

- D-Erythrose 4-phosphate + H2O + Phosphoenolpyruvate → 2-Dehydro-3-deoxy-D-arabino-heptonate 7-phosphate + Phosphate in the cytosol. 3-deoxy-D-arabino-heptulosonate 7-phosphate synthetase (EC 2.5.1.54), encoded by WP_005544557.1.
- 2-Dehydro-3-deoxy-D-arabino-heptonate 7-phosphate → 3-Dehydroquinate + Phosphate in the cytosol. 3-dehydroquinate synthase (EC 4.2.3.4), encoded by WP_005543960.1.
- 3-Dehydroquinate → 3-Dehydroshikimate + H2O in the cytosol. 3-dehydroquinate dehydratase, irreversible (EC 4.2.1.10), encoded by WP_005540727.1.
- 3-Dehydroshikimate + H+ + NADPH ⇌ NADP+ + Shikimate in the cytosol. Shikimate dehydrogenase (EC 1.1.1.282), encoded by WP_005538287.1 or WP_005543217.1.
- ATP + Shikimate → ADP + H+ + Shikimate 5-phosphate in the cytosol. Shikimate kinase (EC 2.7.1.71), encoded by WP_005543963.1.
- Phosphoenolpyruvate + Shikimate 5-phosphate ⇌ 5-O-(1-Carboxyvinyl)-3-phosphoshikimate + Phosphate in the cytosol. 3-phosphoshikimate 1-carboxyvinyltransferase (EC 2.5.1.19), encoded by aroA [WP_005594223_1].
- 5-O-(1-Carboxyvinyl)-3-phosphoshikimate → Chorismate + Phosphate in the cytosol. Chorismate synthase (EC 4.2.3.5), encoded by WP_005549113.1.
- Chorismate + L-Glutamine → Anthranilate + L-Glutamate + H+ + Pyruvate in the cytosol. Anthranilate synthase (EC 4.1.3.27), encoded by WP_005543435.1 and WP_005543441.1.
- Anthranilate + 5-Phospho-alpha-D-ribose 1-diphosphate → Diphosphate + N-(5-Phospho-D-ribosyl)anthranilate in the cytosol. Anthranilate phosphoribosyltransferase (EC 2.4.2.18), encoded by WP_005543441.1.
- N-(5-Phospho-D-ribosyl)anthranilate → 1-(2-Carboxyphenylamino)-1-deoxy-D-ribulose 5-phosphate in the cytosol. Phosphoribosylanthranilate isomerase (irreversible) (EC 5.3.1.24), encoded by WP_005543449.1.
- 1-(2-Carboxyphenylamino)-1-deoxy-D-ribulose 5-phosphate + H+ → C'-(3-Indolyl)-glycerol 3-phosphate + CO2 + H2O in the cytosol. Indole-3-glycerol-phosphate synthase (EC 4.1.1.48), encoded by WP_005543449.1.
- C'-(3-Indolyl)-glycerol 3-phosphate + L-Serine → Glyceraldehyde 3-phosphate + H2O + L-Tryptophan in the cytosol. Tryptophan synthase (indoleglycerol phosphate) (EC 4.2.1.20), encoded by WP_005544313.1 and WP_005548904.1.
- H2O + L-Tryptophan ⇌ Indole + Ammonium + Pyruvate in the cytosol. Tryptophanase (L-tryptophan) (EC 4.1.99.1), encoded by WP_005544068.1.
- Indole + L-Serine → H2O + L-Tryptophan in the cytosol. Tryptophan synthase (indole) (EC 4.2.1.20), encoded by WP_005544313.1 and WP_005548904.1.
- C'-(3-Indolyl)-glycerol 3-phosphate → Glyceraldehyde 3-phosphate + Indole in the cytosol. Tryptophan synthase (indoleglycerol phosphate) (EC 4.2.1.20), encoded by WP_005544313.1 and WP_005548904.1.
- 2-Oxoglutarate + L-Phenylalanine ⇌ L-Glutamate + Phenylpyruvate in the cytosol. Phenylalanine transaminase (EC 2.6.1.9), encoded by WP_005594234.1.
- 2-Oxoglutarate + L-Tyrosine ⇌ 3-(4-Hydroxyphenyl)pyruvate + L-Glutamate in the cytosol. Tyrosine transaminase (EC 2.6.1.1, 2.6.1.5, 2.6.1.57), encoded by WP_005594234.1.
- Chorismate → Prephenate in the cytosol. Chorismate mutase (EC 5.4.99.5), encoded by WP_005542389.1 or LIN98_RS04615 [WP_005566028_1].
- NAD+ + Prephenate → 3-(4-Hydroxyphenyl)pyruvate + CO2 + NADH in the cytosol. Prephenate dehydrogenase (EC 1.3.1.12), encoded by WP_005542389.1.
- H+ + Prephenate → CO2 + H2O + Phenylpyruvate in the cytosol. Prephenate dehydratase (EC 4.2.1.91), encoded by LIN98_RS04615 [WP_005566028_1].
- H2O + Phosphotyrosine → Phosphate + L-Tyrosine in the periplasm. Phospho-L-tyrosine phosphatase (periplasmic), encoded by WP_005538650.1.

Genes: WP_005543441.1, WP_005543435.1, WP_005542389.1, LIN98_RS04615, WP_005549113.1, WP_005544557.1, WP_005543960.1, WP_005540727.1, WP_005543449.1, WP_005594234.1, aroA, WP_005538287.1, WP_005543217.1, WP_005543963.1, WP_005544068.1, WP_005544313.1, WP_005548904.1, WP_005538650.1

Subsystem: Tyrosine, Tryptophan, and Phenylalanine Metabolism